Pathway: Starch and sucrose metabolism - Pelagibacterium nitratireducens
KEGG pathway pnf00500
Organism: Pelagibacterium nitratireducens (Prokaryotes > Bacteria > Alphaproteobacteria > Pelagibacterium)
Derived from the reference map by orthology, which does not show that the pathway is active here.
Only part of this genome's gene assignments is listed here.
Class: Metabolism > Carbohydrate metabolism

[Glycogen biosynthesis, glucose-1P => glycogen/starch (module M00854, complete in this genome)]
Step 1: D-Glucose 1-phosphate => UDP-glucose. UTP + D-Glucose 1-phosphate <=> Diphosphate + UDP-glucose (R00289, EC 2.7.7.9). Catalysed by UTP--glucose-1-phosphate uridylyltransferase: galU (V6617_03945).
Step 2: UDP-glucose => Amylose. Reaction R00292.
Step 3: From the substrate of step 1: D-Glucose 1-phosphate => ADP-glucose. ATP + D-Glucose 1-phosphate <=> Diphosphate + ADP-glucose (R00948, EC 2.7.7.27). Catalysed by glucose-1-phosphate adenylyltransferase: glgC (V6617_06615).
Step 4: ADP-glucose => Amylose. ADP-glucose + Amylose <=> ADP + Amylose (R02421, EC 2.4.1.21). Catalysed by starch synthase: glgA (V6617_06620).
Step 5: Amylose <=> Starch (R02110, EC 2.4.1.18). Catalysed by 1,4-alpha-glucan branching enzyme: glgB (V6617_06610).

[Glycogen degradation, glycogen => glucose-6P (module M00855, partly present)]
Step 1: Starch => D-Glucose 1-phosphate. Starch + Orthophosphate <=> Amylose + D-Glucose 1-phosphate (R02111, EC 2.4.1.1). Catalysed by glycogen phosphorylase: V6617_06605; glycogen debranching enzyme: glgX (V6617_06630).
Step 2: D-Glucose 1-phosphate <=> D-Glucose 6-phosphate (R08639, EC 5.4.2.2). Catalysed by phosphoglucomutase: V6617_06625.

[Further reactions]
  D-Glucose 6-phosphate <=> D-Fructose 6-phosphate (R00771, EC 5.3.1.9). Catalysed by glucose-6-phosphate isomerase: pgi (V6617_09760).
  alpha,alpha'-Trehalose 6-phosphate => alpha,alpha-Trehalose. alpha,alpha'-Trehalose 6-phosphate + H2O <=> alpha,alpha-Trehalose + Orthophosphate (R02778, EC 3.1.3.12). Catalysed by trehalose 6-phosphate phosphatase: otsB (V6617_05635).
  Starch <=> Dextrin + Maltose (R02112, EC 3.2.1.1). Catalysed by maltose alpha-D-glucosyltransferase / alpha-amylase: V6617_02085.
  Maltose => D-Glucose. Maltose + H2O <=> 2 D-Glucose (R00028, EC 3.2.1.20). Catalysed by alpha-glucosidase: V6617_14330.
  Maltose <=> alpha,alpha-Trehalose (R01557, EC 5.4.99.16). Catalysed by maltose alpha-D-glucosyltransferase / alpha-amylase: V6617_02085.
  Maltodextrin => Maltose. Maltodextrin + H2O <=> Maltose (R11262, EC 3.2.1.1). Catalysed by maltose alpha-D-glucosyltransferase / alpha-amylase: V6617_02085.
  Sucrose => D-Glucose + D-Fructose. Sucrose + H2O <=> D-Fructose + D-Glucose (R00801, EC 3.2.1.20). Catalysed by alpha-glucosidase: V6617_14330.

[Modules complete in this genome]
  Glycogen biosynthesis, glucose-1P => glycogen/starch (M00854)
